Pathway: Efferocytosis - Erythranthe guttata (spotted monkey flower)
KEGG pathway egt04148
Organism: Erythranthe guttata (spotted monkey flower) (Eukaryotes > Plants > Eudicots > Lopseed family)
The steps and any description are KEGG's general ones. This genome's genes are matched to them by orthology.
Class: Cellular Processes > Transport and catabolism

[Interactions and regulation (reference wiring, genes placed by orthology)]
* ALA1 group (ALA1, ALA3, 105953189 [DRS2], 105969730 [DRS2], 105951705 [DRS2]) binds ALIS1 group (ALIS1, ALIS5, 105950465 [TMEM30], 105971925 [TMEM30], 105951354 [TMEM30]).
* ALA1 group changes state to Phosphatidylserine.
* MKK6 phosphorylates ATMPK13.
* ATMPK13 indirectly induces expression of ECA3.
* ARA6/105961829 [RAB5C] binds SETH5 group (SETH5, VPS11, VCL1, ATVPS33, 105948848 [VPS3], 105974992 [VPS18]).
* S-Adenosyl-L-methionine activates 105967358 [DNMT3].
* 105967358 [DNMT3] indirectly inhibits IBR5.
* IBR5 inhibits ATMPK13.
* 105966268 [PQLC2]/105959927 [PQLC2]/105972175 [PQLC2] changes state to L-Arginine.
* VPS11 group (VPS11, VCL1, ATVPS33, EMB2754, VPS41, 105974992 [VPS18]) binds 105957639 [RAB7A] group (105957639 [RAB7A], 105959393 [RAB7A], 105972913 [RAB7A], 105962936 [RAB7A], 105952064 [RAB7A]).

[Genes]
* SPHK1 (105969076): sphingosine kinase 1 [K04718; EC 2.7.1.91]
* ATMPK13 (105949164): mitogen-activated protein kinase homolog NTF6-like [K04371; EC 2.7.11.24]
* MKK6 (105969317): mitogen-activated protein kinase kinase 6 [K04368; EC 2.7.12.2]
* 105967358: uncharacterized protein LOC105967358 [K17398; EC 2.1.1.37]
* ECA3 (105959277): calcium-transporting ATPase 3, endoplasmic reticulum-type [K05853; EC 7.2.2.10]
* IBR5 (105951264): protein-tyrosine-phosphatase IBR5 [K04459; EC 3.1.3.16, 3.1.3.48]
* 105953189: phospholipid-transporting ATPase 1-like [K14802; EC 7.6.2.1]
* 105969730: phospholipid-transporting ATPase 1-like [K14802; EC 7.6.2.1]
* ALA1 (105972475): phospholipid-transporting ATPase 1-like [K14802; EC 7.6.2.1]
* ALA3 (105974690): phospholipid-transporting ATPase 3 [K14802; EC 7.6.2.1]
* 105951705: LOW QUALITY PROTEIN: phospholipid-transporting ATPase 1 [K14802; EC 7.6.2.1]
* 105950465: ALA-interacting subunit 1-like [K26935]
* 105971925: putative ALA-interacting subunit 4 isoform X1 [K26935]
* 105951354: putative ALA-interacting subunit 2 [K26935]
* ALIS1 (105962158): ALA-interacting subunit 3-like [K26935]
* ALIS5 (105968802): ALA-interacting subunit 3 [K26935]
* ROP10 (105966262): rac-like GTP-binding protein ARAC8 [K04392]
* 105954635: rac-like GTP-binding protein 5 [K04392]
* 105969034: rac-like GTP-binding protein RAC2 [K04392]
* 105957769: rac-like GTP-binding protein ARAC3 [K04392]
* 105950043: rac-like GTP-binding protein RHO1 [K04392]
* ROP9 (105962945): rac-like GTP-binding protein ARAC7 [K04392]
* 105952356: rac-like GTP-binding protein 7 [K04392]
* 105965086: rac-like GTP-binding protein ARAC1 [K04392]
* 105954682: calreticulin-like isoform X1 [K08057]
* 105954683: calreticulin-like isoform X1 [K08057]
* CRT3 (105955452): calreticulin-3 [K08057]
* ARA6 (105955715): ras-related protein RABF1 [K07889]
* 105961829: ras-related protein Rab5-like [K07889]
* 105948848: transforming growth factor-beta receptor-associated protein 1 [K20177]
* SETH5 (105963954): vacuolar protein sorting-associated protein 8 homolog isoform X1 [K20178]
* VPS11 (105951897): vacuolar protein-sorting-associated protein 11 homolog [K20179]
* VCL1 (105961788): protein VACUOLELESS1 [K20180]
* 105974992: vacuolar protein sorting-associated protein 18 homolog [K20181]
* ATVPS33 (105955563): vacuolar protein-sorting-associated protein 33 homolog [K20182]
* EMB2754 (105954969): vam6/Vps39-like protein [K20183]
* VPS41 (105959096): vacuolar protein sorting-associated protein 41 homolog [K20184]
* 105957639: ras-related protein Rab7 [K07897; EC 3.6.5.2]
* 105959393: ras-related protein Rab7 [K07897; EC 3.6.5.2]
* 105972913: ras-related protein RABG3a-like [K07897; EC 3.6.5.2]
* 105962936: ras-related protein RABG3d [K07897; EC 3.6.5.2]
* 105952064: ras-related protein Rab7 [K07897; EC 3.6.5.2]
* 105966268: uncharacterized protein C2E12.03c-like [K23678]
* 105959927: uncharacterized protein LOC105959927 [K23678]
* 105972175: probable vacuolar amino acid transporter YPQ1 [K23678]
* ARGAH1 (105963696): arginase 1, mitochondrial [K01476; EC 3.5.3.1]
* 105968047: cytochrome b-c1 complex subunit Rieske-4, mitochondrial-like [K00411; EC 7.1.1.8]
* 105968979: cytochrome b-c1 complex subunit Rieske-4, mitochondrial-like [K00411; EC 7.1.1.8]
* 105964105: cytochrome b-c1 complex subunit Rieske-4, mitochondrial-like [K00411; EC 7.1.1.8]
* 105957519: triacylglycerol lipase 1 [K01052; EC 3.1.1.13]
* MPL1 (105961051): triacylglycerol lipase 2 isoform X1 [K01052; EC 3.1.1.13]
* 105951962: triacylglycerol lipase 2-like [K01052; EC 3.1.1.13]
* 105964666: triacylglycerol lipase 2-like [K01052; EC 3.1.1.13]
